A KEGG organism pathway
Organism: Sphingobacterium daejeonense (Prokaryotes > Bacteria > Bacteroidota > Sphingobacterium)
Genes are placed on KEGG's reference pathway by orthology. The organism may not use every step.

Reactions:
- L-Methionine => S-Adenosyl-L-methionine. Orthophosphate + Diphosphate + S-Adenosyl-L-methionine <=> ATP + L-Methionine + H2O (R00177, EC 2.5.1.6). Catalysed by S-adenosylmethionine synthetase: metK (NCTC13534_05384).
- cis-beta-D-Glucosyl-2-hydroxycinnamate => cis-2-Hydroxycinnamate. cis-beta-D-Glucosyl-2-hydroxycinnamate + H2O <=> cis-2-Hydroxycinnamate + D-Glucose (R04998, EC 3.2.1.21). Catalysed by beta-glucosidase: bglX (NCTC13534_03053).

The pathway described above: Biosynthesis of various plant secondary metabolites - Sphingobacterium daejeonense
KEGG pathway sdj00999
Class: Metabolism > Biosynthesis of other secondary metabolites
